L-valine biosynthesis in Bacteroides faecichinchillae

Class: Amino-acid biosynthesis. Proteins placed by automatic annotation (unreviewed entries).

Sub-pathway: L-valine from pyruvate
Step 1 of 4: acetolactate synthase (EC 2.2.1.6). Genes: SAMN05444349_11070 (A0A1M4YDF0), SAMN05444349_11071 (A0A1M4YDS6)
  2 pyruvate + H(+) = (2S)-2-acetolactate + CO2 [RHEA:25249]
Step 3 of 4: dihydroxy-acid dehydratase (EC 4.2.1.9). Genes: ilvD (SAMN05444349_11069, A0A1M4YDE2)
  (2R)-2,3-dihydroxy-3-methylbutanoate = 3-methyl-2-oxobutanoate + H2O [RHEA:24809]
  (2R,3R)-2,3-dihydroxy-3-methylpentanoate = (S)-3-methyl-2-oxopentanoate + H2O [RHEA:27694]
Step 4 of 4: branched-chain-amino-acid transaminase (EC 2.6.1.42). Genes: SAMN05444349_11659 (A0A1M5ASV8)
  L-isoleucine + 2-oxoglutarate = (S)-3-methyl-2-oxopentanoate + L-glutamate [RHEA:24801]
  L-valine + 2-oxoglutarate = 3-methyl-2-oxobutanoate + L-glutamate [RHEA:24813]
  L-leucine + 2-oxoglutarate = 4-methyl-2-oxopentanoate + L-glutamate [RHEA:18321]

Not placed at a step:
Other members. Genes: SAMN05444349_11074 (A0A1M4YEH0)
